MapMan bin: RNA processing > organelle machinery > pre-mRNA splicing > mitochondrial RNA splicing > group-II intron splicing > RNA helicase (PMH)
Species: Oryza sativa ssp. indica
Database: MapMan bin assignment (PLAZA 5.0)
Identifier: 16.11.4.2.1.4
Parent bin: RNA processing > organelle machinery > pre-mRNA splicing > mitochondrial RNA splicing > group-II intron splicing

Genes assigned to this bin (2):
- OsR498G0713499600.01
- OsR498G1222087200.01
